Potri.004G228800 targets
Populus trichocarpa, PlantRegMap

Method: promoter motif matches that lie in conserved elements or pass the FunTFBS conservation filter

Targets with a functional binding site (FunTFBS) (22):
Potri.001G358200, Potri.003G016500, Potri.005G140900, Potri.001G112400, Potri.007G046500, Potri.006G183800, Potri.008G036500, Potri.012G134900, Potri.018G126700, Potri.003G119700, Potri.004G038100, Potri.003G068500, Potri.003G187500, Potri.011G123500, Potri.016G126400, Potri.001G166500, Potri.006G117700, Potri.001G114100, Potri.006G098100, Potri.018G085300, Potri.012G135000, Potri.018G085400

Targets with a motif in a conserved element (47):
Potri.009G109200, Potri.006G254700, Potri.006G230800, Potri.001G285700, Potri.004G180500, Potri.001G405000, Potri.002G162500, Potri.004G150000, Potri.002G256200, Potri.013G105800, Potri.010G046200, Potri.008G040400, Potri.005G134200, Potri.002G013700, Potri.004G081900, Potri.014G178100, Potri.009G129900, Potri.005G247700, Potri.016G051500, Potri.003G182100, Potri.005G078200, Potri.018G027100, Potri.007G090100, Potri.011G032400, Potri.012G144100,
Potri.006G052600, Potri.010G148200, Potri.001G316700, Potri.008G161100, Potri.017G107900, Potri.006G132400, Potri.001G401700, Potri.016G054900, Potri.006G111400, Potri.008G173600, Potri.001G029600, Potri.006G084000, Potri.010G250600, Potri.006G048200, Potri.010G078400, Potri.001G238800, Potri.001G114700, Potri.007G087200, Potri.003G182000, Potri.002G172300, Potri.008G191600, Potri.007G089600
